Sulfur metabolism in Gordonia neofelifaecis NRRL B 59395
Subsystem of EMBL GEMs Gordonia neofelifaecis NRRL B 59395, a genome-scale metabolic model of Gordonia neofelifaecis NRRL B 59395. It holds 6 reactions and 4 genes.
The model file names no subsystems; reactions are grouped by the subsystem or pathway that their identifiers have in BiGG, VMH, KEGG or MetaCyc, so a group may be only a fragment of its pathway.

reaction | equation | compartment | EC | gene rule | PMID
FMNH2 dependent monooxygenase | Reduced FMN + O2 + Taurine → Aminoacetaldehyde + FMN + H+ + H2O + Sulfite | cytosol | - | WP_009680876.1 | -
Aminoacetaldehyde oxidation | Aminoacetaldehyde + H2O + NAD+ → Glycine + 2 H+ + NADH | cytosol | - | WP_009680921.1 | -
Thiosulfate Reductase | 2 Reduced glutathione + Thiosulfate ⇌ Oxidized glutathione + Hydrogen sulfide + Sulfite | cytosol | 2.8.1.3 | - | -
MSHAMID | H2O + Bimane conjugated mycothiol (mtb) → 1D-myo-inositol 2-deoxy-D-glucopyranoside + Acetyl-cystine-bimane | cytosol | - | WP_009677814.1 | -
Mycothiol synthase | Acetyl-CoA + Cys-1D-myo-inositol 2-deoxy-D-glucopyranoside → CoA + Mycothiol (reduced) | cytosol | - | WP_009680845.1 | -
Metanesulfonate reductase  NADPH2 | 3 H2O + 3 NADP+ + Methanethiol ⇌ 4 H+ + Methanesulfonate + 3 NADPH | cytosol | 1.8.2.2 | - | -

Genes: WP_009680921.1, WP_009680876.1, WP_009677814.1, WP_009680845.1